MapMan bin: Cell cycle organisation > mitosis and meiosis > meiotic recombination > meiotic crossover > class II interference-insensitive crossover pathway > Holliday junction resolvase (GEN1)
Species: Trifolium pratense
Database: MapMan bin assignment (PLAZA 5.0)
Identifier: 13.3.5.5.2.3
Parent bin: Cell cycle organisation > mitosis and meiosis > meiotic recombination > meiotic crossover > class II interference-insensitive crossover pathway

Genes assigned to this bin (2):
- TPR.G33174
- TPR.G37746
